Pathway: Sphingolipid metabolism - Tauraco erythrolophus (red-crested turaco)
KEGG pathway teo00600
Organism: Tauraco erythrolophus (red-crested turaco) (Eukaryotes > Animals > Birds > other Neoaves)
The steps and any description are KEGG's general ones. This genome's genes are matched to them by orthology.
Only part of this genome's gene assignments is listed here.
Class: Metabolism > Lipid metabolism

## Sphingosine biosynthesis (module M00099, complete in this genome)
Step 1: Palmitoyl-CoA => 3-Dehydrosphinganine. Palmitoyl-CoA + L-Serine <=> 3-Dehydrosphinganine + CoA + CO2 (R01281, EC 2.3.1.50). Catalysed by serine palmitoyltransferase: SPTLC3 (104370346), SPTLC1 (104375058), SPTLC2 (104382163).
Step 2: 3-Dehydrosphinganine => Sphinganine. Sphinganine + NADP+ <=> 3-Dehydrosphinganine + NADPH + H+ (R02978, EC 1.1.1.102). Catalysed by 3-dehydrosphinganine reductase: KDSR (104381022).
Step 3: Sphinganine => Dihydroceramide. Acyl-CoA + Sphinganine <=> CoA + Dihydroceramide (R06517, EC 2.3.1.291, 2.3.1.297, 2.3.1.298, 2.3.1.299). Catalysed by sphingoid base N-stearoyltransferase: CERS1 (104376681); sphingoid base N-palmitoyltransferase: CERS5 (104382953); very-long-chain ceramide synthase: 104370385, 104372582; very-long-chain ceramide synthase / ultra-long-chain ceramide synthase: CERS3 (104383570).
Step 4: Dihydroceramide => N-Acylsphingosine. Dihydroceramide + 2 Ferrocytochrome b5 + Oxygen + 2 H+ <=> N-Acylsphingosine + 2 Ferricytochrome b5 + 2 H2O (R06519, EC 1.14.19.17). Catalysed by sphingolipid 4-desaturase/C4-monooxygenase: DEGS1 (104371359), DEGS2 (104378257).
Step 5: N-Acylsphingosine => Sphingosine. N-Acylsphingosine + H2O <=> Fatty acid + Sphingosine (R01494, EC 3.5.1.23). Catalysed by alkaline ceramidase: ACER1 (104371832); acid ceramidase: ASAH1 (104379550).

## Lactosylceramide biosynthesis (module M00066, complete in this genome)
Step 1: N-Acylsphingosine => Glucosylceramide. UDP-glucose + N-Acylsphingosine <=> UDP + Glucosylceramide (R01497, EC 2.4.1.80). Catalysed by ceramide glucosyltransferase: UGCG (104382903).
Step 2: Glucosylceramide => Lactosylceramide. Glucosylceramide + UDP-alpha-D-galactose <=> Lactosylceramide + UDP (R03354, EC 2.4.1.274). Catalysed by beta-1,4-galactosyltransferase 6: B4GALT6 (104383498); beta-1,4-galactosyltransferase 5: B4GALT5 (104379306).

## Sphingosine degradation (module M00100, complete in this genome)
Step 1: Sphingosine => Sphingosine 1-phosphate. Sphingosine + ATP <=> Sphingosine 1-phosphate + ADP (R01926, EC 2.7.1.91). Catalysed by sphingosine kinase: SPHK1 (104376105).
Step 2: Sphingosine 1-phosphate => Ethanolamine phosphate. Sphingosine 1-phosphate <=> Ethanolamine phosphate + Hexadecenal (R06516, EC 4.1.2.27). Catalysed by sphinganine-1-phosphate aldolase: SGPL1 (104374967).

## Sulfoglycolipids biosynthesis, ceramide/1-alkyl-2-acylglycerol => sulfatide/seminolipid (module M00067, complete in this genome)
Step 1: N-Acylsphingosine => Galactosylceramide. UDP-alpha-D-galactose + N-Acylsphingosine <=> UDP + Galactosylceramide (R01500, EC 2.4.1.47). Catalysed by ceramide galactosyltransferase: 104370543, UGT8 (104376593).
Step 2: Galactosylceramide => Sulfatide. 3'-Phosphoadenylyl sulfate + Galactosylceramide <=> Adenosine 3',5'-bisphosphate + Sulfatide (R04017, EC 2.8.2.11). Catalysed by galactosylceramide sulfotransferase: GAL3ST1 (104373548).
Step 3: New starting compound: 1-Alkyl-2-acylglycerol => Galactosyl-1-alkyl-2-acylglycerol. 1-Alkyl-2-acylglycerol + UDP-alpha-D-galactose <=> Galactosyl-1-alkyl-2-acylglycerol + UDP (R10804, EC 2.4.1.47). Catalysed by ceramide galactosyltransferase: 104370543, UGT8.
Step 4: Galactosyl-1-alkyl-2-acylglycerol => Seminolipid. 3'-Phosphoadenylyl sulfate + Galactosyl-1-alkyl-2-acylglycerol <=> Adenosine 3',5'-bisphosphate + Seminolipid (R10805, EC 2.8.2.11). Catalysed by galactosylceramide sulfotransferase: GAL3ST1.

## Further reactions
* Dihydroceramide => Sphinganine. Dihydroceramide + H2O <=> Fatty acid + Sphinganine (R06518, EC 3.5.1.23). Catalysed by dihydroceramidase: ACER3 (104379163); acid ceramidase: ASAH1.
* Sphinganine => Sphinganine 1-phosphate. ATP + Sphinganine <=> ADP + Sphinganine 1-phosphate (R02976, EC 2.7.1.91). Catalysed by sphingosine kinase: SPHK1.
* Sphinganine 1-phosphate => Ethanolamine phosphate. Sphinganine 1-phosphate <=> Ethanolamine phosphate + Hexadecanal (R02464, EC 4.1.2.27). Catalysed by sphinganine-1-phosphate aldolase: SGPL1.
* Sphinganine 1-phosphate => Sphinganine. Sphinganine 1-phosphate + H2O <=> Sphinganine + Orthophosphate (R06520, EC 3.1.3.4). Catalysed by phospholipid phosphatase: PLPP2 (104371730), 104372078, PLPP1 (104378062), PLPP3 (104384034); sphingosine-1-phosphate phosphatase 1: SGPP1 (104377478); sphingosine-1-phosphate phosphotase 2: SGPP2 (104382348).
* Phytoceramide => Phytosphingosine. Phytoceramide + H2O <=> Fatty acid + Phytosphingosine (R06528, EC 3.5.1.23). Catalysed by acid ceramidase: ASAH1.
* N-Acylsphingosine => Ceramide 1-phosphate. ATP + N-Acylsphingosine <=> ADP + Ceramide 1-phosphate (R01495, EC 2.7.1.138). Catalysed by ceramide kinase: CERK (104383624).
* Ceramide 1-phosphate => N-Acylsphingosine. Ceramide 1-phosphate + H2O <=> N-Acylsphingosine + Orthophosphate (R06522, EC 3.1.3.4). Catalysed by phospholipid phosphatase: PLPP2, 104372078, PLPP1, PLPP3; sphingosine-1-phosphate phosphatase 1: SGPP1; sphingosine-1-phosphate phosphotase 2: SGPP2.
* Galactosylceramide => N-Acylsphingosine. Galactosylceramide + H2O <=> D-Galactose + N-Acylsphingosine (R03617, EC 3.2.1.46). Catalysed by galactosylceramidase: GALC (104373252).
* Sphingomyelin => N-Acylsphingosine. Sphingomyelin + H2O <=> N-Acylsphingosine + Choline phosphate (R02541, EC 3.1.4.12). Catalysed by sphingomyelin phosphodiesterase 3: SMPD3 (104377820); sphingomyelin phosphodiesterase 4: SMPD4 (104377323).
* N-Acylsphingosine <=> Sphingomyelin. N-Acylsphingosine + Phosphatidylcholine <=> Sphingomyelin + 1,2-Diacyl-sn-glycerol (R08969, EC 2.7.8.27). Catalysed by sphingomyelin synthase / ceramide phosphoethanolamine synthase / phosphatidylethanolamine phospholipase C: SGMS2 (104373429), SGMS1 (104383963).
* N-Acylsphingosine => Ceramide phosphoethanolamine. Phosphatidylethanolamine + N-Acylsphingosine <=> Ceramide phosphoethanolamine + 1,2-Diacyl-sn-glycerol (R13541, EC 2.7.8.48). Catalysed by sphingomyelin synthase / ceramide phosphoethanolamine synthase / phosphatidylethanolamine phospholipase C: SGMS2, SGMS1; ceramide phosphoethanolamine synthase / phosphatidylethanolamine phospholipase C: SAMD8 (104375838).
* Digalactosylceramide => Galactosylceramide. Digalactosylceramide + H2O <=> Galactosylceramide + D-Galactose (R04019, EC 3.2.1.22). Catalysed by alpha-galactosidase: GLA (104379010).
* Sulfatide => Galactosylceramide. Sulfatide + H2O <=> Galactosylceramide + Sulfate (R04856, EC 3.1.6.8). Catalysed by arylsulfatase A: ARSA (104378915).
* Digalactosylceramide => Digalactosylceramide sulfate. 3'-Phosphoadenylyl sulfate + Digalactosylceramide <=> Adenosine 3',5'-bisphosphate + Digalactosylceramide sulfate (R05105, EC 2.8.2.11). Catalysed by galactosylceramide sulfotransferase: GAL3ST1.
* Sphingosine => N-Acylsphingosine. Acyl-CoA + Sphingosine <=> CoA + N-Acylsphingosine (R01496, EC 2.3.1.291, 2.3.1.297, 2.3.1.298, 2.3.1.299). Catalysed by sphingoid base N-stearoyltransferase: CERS1; sphingoid base N-palmitoyltransferase: CERS5; very-long-chain ceramide synthase: 104370385, 104372582; very-long-chain ceramide synthase / ultra-long-chain ceramide synthase: CERS3.
* Sphingosine => Psychosine. UDP-alpha-D-galactose + Sphingosine <=> UDP + Psychosine (R01928, EC 2.4.1.47). Catalysed by ceramide galactosyltransferase: 104370543, UGT8.
* Psychosine => Sphingosine. Psychosine + H2O <=> D-Galactose + Sphingosine (R13179, EC 3.2.1.46). Catalysed by galactosylceramidase: GALC.
* Glucosylceramide => N-Acylsphingosine. Glucosylceramide + H2O <=> D-Glucose + N-Acylsphingosine (R01498, EC 3.2.1.45). Catalysed by glucosylceramidase: GBA1 (104380047); non-lysosomal glucosylceramidase: GBA2 (104375526).
* Lactosylceramide => Glucosylceramide. Lactosylceramide + H2O <=> Glucosylceramide + D-Galactose (R03355, EC 3.2.1.23). Catalysed by beta-galactosidase: GLB1 (104380631).
* Lactosylceramide => Lactosylceramide sulfate. 3'-Phosphoadenylyl sulfate + Lactosylceramide <=> Adenosine 3',5'-bisphosphate + Lactosylceramide sulfate (R12960, EC 2.8.2.11). Catalysed by galactosylceramide sulfotransferase: GAL3ST1.
* Lactosylceramide sulfate => Lactosylceramide. Lactosylceramide sulfate + H2O <=> Lactosylceramide + Sulfate (R12961, EC 3.1.6.8). Catalysed by arylsulfatase A: ARSA.
* Gangliotriaosylceramide-II3 sulfate => Lactosylceramide sulfate. Gangliotriaosylceramide-II3 sulfate + H2O <=> Lactosylceramide sulfate + N-Acetyl-D-galactosamine (R12963, EC 3.2.1.52). Catalysed by hexosaminidase: HEXB (104370142), HEXA (104377824).
* Sphingosine 1-phosphate => Sphingosine. Sphingosine 1-phosphate + H2O <=> Sphingosine + Orthophosphate (R06521, EC 3.1.3.4). Catalysed by phospholipid phosphatase: PLPP2, 104372078, PLPP1, PLPP3; sphingosine-1-phosphate phosphatase 1: SGPP1; sphingosine-1-phosphate phosphotase 2: SGPP2.
* GM4 => Galactosylceramide. Galactosylceramide + N-Acetylneuraminate <=> GM4 + H2O (R04018, EC 3.2.1.18). Catalysed by sialidase-2/3/4: NEU2 (104373887), NEU4 (104384055).
* Globoside => alpha-D-Galactosyl-(1->4)-beta-D-galactosyl-(1->4)-beta-D-glucosyl-(1<->1)-ceramide. alpha-D-Galactosyl-(1->4)-beta-D-galactosyl-(1->4)-beta-D-glucosyl-(1<->1)-ceramide + N-Acetyl-D-galactosamine <=> Globoside + H2O (R04184, EC 3.2.1.52). Catalysed by hexosaminidase: HEXB, HEXA.
* alpha-D-Galactosyl-(1->4)-beta-D-galactosyl-(1->4)-beta-D-glucosyl-(1<->1)-ceramide => Lactosylceramide. alpha-D-Galactosyl-(1->4)-beta-D-galactosyl-(1->4)-beta-D-glucosyl-(1<->1)-ceramide + H2O <=> D-Galactose + Lactosylceramide (R03618, EC 3.2.1.22). Catalysed by alpha-galactosidase: GLA.
* D-Galactosyl-N-acetyl-D-galactosaminyl-(N-acetylneuraminyl)-D-galactosyl-D-glucosylceramide => N-Acetyl-D-galactosaminyl-(N-acetylneuraminyl)-D-galactosyl-D-glucosylceramide. D-Galactosyl-N-acetyl-D-galactosaminyl-(N-acetylneuraminyl)-D-galactosyl-D-glucosylceramide + H2O <=> N-Acetyl-D-galactosaminyl-(N-acetylneuraminyl)-D-galactosyl-D-glucosylceramide + D-Galactose (R04633, EC 3.2.1.23). Catalysed by beta-galactosidase: GLB1.
* N-Acetyl-D-galactosaminyl-(N-acetylneuraminyl)-D-galactosyl-D-glucosylceramide => GM3. N-Acetyl-D-galactosaminyl-(N-acetylneuraminyl)-D-galactosyl-D-glucosylceramide + H2O <=> GM3 + N-Acetyl-D-galactosamine (R04586, EC 3.2.1.52). Catalysed by hexosaminidase: HEXB, HEXA.
* GM3 => Lactosylceramide. Lactosylceramide + N-Acetylneuraminate <=> GM3 + H2O (R03491, EC 3.2.1.18). Catalysed by sialidase-2/3/4: NEU2, NEU4.
* GA1 => GA2. GA1 + H2O <=> GA2 + D-Galactose (R05112, EC 3.2.1.23). Catalysed by beta-galactosidase: GLB1.
* GA2 => Lactosylceramide. GA2 + H2O <=> Lactosylceramide + N-Acetyl-D-galactosamine (R03492, EC 3.2.1.52). Catalysed by hexosaminidase: HEXB, HEXA.
* D-Glucosylsphingosine => Sphingosine. D-Glucosylsphingosine + H2O <=> D-Glucose + Sphingosine (R13178, EC 3.2.1.45). Catalysed by glucosylceramidase: GBA1; non-lysosomal glucosylceramidase: GBA2.

## Other genes on the map
* PSAP (104375283): prosaposin [K12382]
* GM2A (104370583): ganglioside GM2 activator [K12383]

## Modules complete in this genome
* Lactosylceramide biosynthesis (M00066)
* Sphingosine biosynthesis (M00099)
* Sphingosine degradation (M00100)
* Sulfoglycolipids biosynthesis, ceramide/1-alkyl-2-acylglycerol => sulfatide/seminolipid (M00067)
* Ceramide biosynthesis (M00094)
